Organism: Myxococcus xanthus DK 1622, genome GCF_000012685.1 (Myxococcota); 5 of 5 orthologous groups of one pathway present.

- DeoD, Purine-nucleoside phosphorylase (COG0813; EC 2.4.2.1): MXAN_RS11145 (WP_011552381.1, 239 aa)
  (1) a purine D-ribonucleoside + phosphate = a purine nucleobase + alpha-D-ribose 1-phosphate. (2) a purine 2'-deoxy-D-ribonucleoside + phosphate = a purine nucleobase + 2-deoxy-alpha-D-ribose 1-phosphate
- XapA, Purine nucleoside phosphorylase (COG0005; EC 2.4.2.1): MXAN_RS28780 (WP_011555886.1, 295 aa), MXAN_RS30925 (WP_011556318.1, 294 aa)
  (1) a purine D-ribonucleoside + phosphate = a purine nucleobase + alpha-D-ribose 1-phosphate. (2) a purine 2'-deoxy-D-ribonucleoside + phosphate = a purine nucleobase + 2-deoxy-alpha-D-ribose 1-phosphate
- Apt, Adenine/guanine phosphoribosyltransferases (COG0503; EC 2.4.2.7): MXAN_RS25975 (WP_011555317.1, 184 aa)
  AMP + diphosphate = 5-phospho-alpha-D-ribose 1-diphosphate + adenine
- HptA, Hypoxanthine-guanine phosphoribosyltransferase (COG0634; EC 2.4.2.8): MXAN_RS24630 (WP_011555045.1, 177 aa)
  IMP + diphosphate = hypoxanthine + 5-phospho-alpha-D-ribose 1-diphosphate
- Hpt1, Hypoxanthine phosphoribosyltransferase (COG2236; EC  2.4.2.8;EC 2.4.2.22): MXAN_RS05160 (WP_043611942.1, 225 aa)
  IMP + diphosphate = hypoxanthine + 5-phospho-alpha-D-ribose 1-diphosphate; XMP + diphosphate = xanthine + 5-phospho-alpha-D-ribose 1-diphosphate

Pathway or system: Purine salvage.
